gibberellin biosynthesis III (early C-13 hydroxylation)

Organism: Brachypodium distachyon
Source: BrachypodiumCyc table of 20230103 (computationally predicted pathway/genome database)

Identifier: PWY-5035
Pathway class: Gibberellin biosynthesis
Linked pathways: gibberellin A12 -> gibberellin A12 biosynthesis
Evidence in the reference record: experimental

Summary (from the reference record of this pathway):
General Information: At the time of this review, 136 fully characterized gibberellins (starting with GA1 [PMID 5638147]) have been identified in more than a hundred vascular plant species, seven bacteria and seven fungi [PMID 11986764]. Of these gibberellins only a few have biological activity. Many of the GAs identified early in the history of the discovery of these hormones are the ones which possess the highest biological activity. These include GA1, GA3, GA4, GA5, GA6 and GA7. GA1 is the most active GA for stem elongation in Zea mays and Pisum sativum, while GA4 is the most active GA in Cucurbitaceae and in Arabidopsis thaliana. GA3 (gibberellic acid), on the other hand, has been identified in more than 40 plants and is the major GA in the fungus Gibberella fujikuroi. GA3 is used commercially to promote seed germination, stem elongation and fruit growth. In Lolium, GA5 and GA6 have been shown to enhance flowering, whilst GA1 and GA4 enhanced stem elongation [PMID 12475622]. Gibberellins are diterpenes which, in higher plants, are synthesized in the plastids from glyceraldehyde-3-phosphate and pyruvate via the isopentenyl diphosphate (IPP). They all have either 19 or 20 carbon units grouped into either four or five ring systems (see C20 skeleton and C19 skeleton, respectively). The fifth ring is a lactone ring. GAs containing a tetracyclic ent-gibberellane structure (C20 skeleton) are called C20-GAs, whereas GAs containing a pentacyclic 20-nor-ent-gibberellane structure (C19 skeleton) are called C19-GAs. C20-GAs do not usually have biological activity but can be metabolized to active C19-GAs (note that not all C19-GAs are bioactive). Gibberellins are believed to be synthesized in young tissues of the shoot and also the developing seed. It is uncertain whether young root tissues also produce gibberellins. There is also some evidence that leaves may be the source of some biosynthesis.Active gibberellins show many physiological effects, each depending on the type of gibberellin present as well as the species of plant. Some of the physiological processes stimulated by gibberellins are: i) stimulation of stem elongation by stimulating cell division and elongation, ii) stimulation of bolting/flowering in response to long days, iii) interruption of seed dormancy in plants requiring stratification or light to induce germination, iv) stimulation of enzyme production (α-amylases) in germinating cereal grains for mobilization of seed reserves, v) induction of maleness in dioecious flowers (sex expression), vi) parthenocarpic (seedless) fruit development, and vii) delay of senescence in leaves and citrus fruits. Certain commercial chemicals which are used to stunt growth do so in part because they block the synthesis of gibberellins. Some of these chemicals are phosphon D, amo-1618, cycocel, ancymidol and paclobutrazol (more inhibitors of GA biosynthesis can be found in ). During active growth, the plant will maintain gibberellin homeostasis by metabolizing most gibberellins by rapid hydroxylation to inactive conjugates. Active gibberellin A3 is degraded much slower which helps to explain the symptoms observed in the disease bakanae caused by the rice pathogen Gibberella fujikuroi. This pathogen produces large amounts of GA3 which it secretes. Inactive conjugates might be stored or translocated via the phloem and xylem before their release (activation) at the proper time and in the proper tissue. This Pathway: GA12, the first true gibberellin is synthesized in plastids (see gibberellin A12 biosynthesis). It is then further oxidized in the cytosol to a wide range of gibberellins. Depending on the sequence of hydroxylation at the 3β- and 13-positions, parallel pathways branch from GA12 to the C19-GAs, the number and prevalence of these branch pathways varying from species to species. The presence of the early 13-hydroxylation branch pathway, a pathway originating from GA12 via GA53 and leading to the hydroxylated C19 GA1 has been demonstrated in many species including maize, rice, pea and Arabidopsis thaliana [PMID 10557253, 11117879, 9154988, 7630935]. Enzymes: The reactions of this pathway are catalyzed by 2-oxoglutarate-dependent dioxygenases. The first step of this pathway is performed by a gibberellin 13-hydroxylase which to date has not been identified in any of the plant species studied. This elusive enzyme allows for the conversion of GA12 to GA53. The following enzyme of this pathway, gibberellin 20-oxidase, catalyzes the removal of C-20, thereby forming the C19-skeleton in GA20. This enzyme performs the sequential oxidation of C-20 to the alcohol and aldehyde, followed by the removal of the C atom through formation of the 4, 10-lactone ring. The alcohol intermediate (GA44) must be in its open lactone form (free alcohol) to be catalyzed by the enzyme. It is however extracted from plants in its closed δ-lactone form (GIBBERELLIN-44) which is no longer oxidized by GA20-oxidases. Although it is not certain whether this form occurs naturally in planta or is an artifact of the extraction procedure, it is interesting to note that spinach cell-free extracts contain an enzyme able to catalyze the conversion of the δ-lactone form to its free alcohol form. Additional oxidation reactions leading to the formation of growth-active GAs such as GA1 are performed by gibberellin 3-oxidases which, depending on the species, are varyingly regiospecific.

Reaction steps:
1. gibberellin A12 + a reduced [NADPH-hemoprotein reductase] + dioxygen => gibberellin A53 + an oxidized [NADPH-hemoprotein reductase] + H2O (EC 1.14.14; RXN1F-143)
   enzyme: gibberellin C13 oxidase, encoded by Bradi1g17600, Bradi1g63460, Bradi4g44270, Bradi4g44273
2. gibberellin A53 + 2-oxoglutarate + dioxygen => gibberellin44 (open lactone form) + CO2 + succinate (EC 1.14.11; RXN1F-167)
   enzyme: (gibberellin-53), 2-oxoglutarate:oxygen oxidoreductase, encoded by Bradi1g00950, Bradi1g14580, Bradi1g56200, Bradi1g56215, Bradi2g24980, Bradi2g57027
3. gibberellin44 (open lactone form) + 2-oxoglutarate + dioxygen => H2O + gibberellin A19 + succinate + CO2 (EC 1.14.11.12; RXN1F-168)
   enzyme: (gibberellin-44), 2-oxoglutarate:oxygen oxidoreductase, encoded by Bradi1g00950, Bradi1g14580, Bradi1g56200, Bradi1g56215, Bradi2g24980, Bradi2g57027
4. gibberellin A19 + 2-oxoglutarate + dioxygen => H+ + gibberellin A20 + 2 CO2 + succinate (EC 1.14.11; RXN1F-169)
   enzyme: (gibberellin-19), 2-oxoglutarate:oxygen oxidoreductase, encoded by Bradi1g00950, Bradi1g14580, Bradi1g56200, Bradi1g56215, Bradi2g24980, Bradi2g57027
5. gibberellin A20 + 2-oxoglutarate + dioxygen => gibberellin A1 + succinate + CO2 (EC 1.14.11.15; RXN1F-170)
   enzyme: GA20 3β-dioxygenase, encoded by Bradi2g04840, Bradi4g23570
6. gibberellin A19 + 2-oxoglutarate + dioxygen => H+ + gibberellin A17 + succinate + CO2 (EC 1.14.11; RXN1F-101)
   no enzyme is linked to this step in the database
   follows step 3
7. H+ + gibberellin44 (open lactone form) + 2-oxoglutarate + dioxygen => gibberellin A38 + succinate + CO2 + H2O (EC 1.14.11; RXN-6524)
   no enzyme is linked to this step in the database
   follows step 2

Genes (12): Bradi1g17600, Bradi1g63460, Bradi4g44270, Bradi4g44273, Bradi1g00950, Bradi1g14580, Bradi1g56200, Bradi1g56215, Bradi2g24980, Bradi2g57027, Bradi2g04840, Bradi4g23570
